Lysine biosynthesis - Cedecea neteri SSMD04
KEGG pathway cnt00300
Organism: Cedecea neteri SSMD04 (Prokaryotes > Bacteria > Enterobacteria > Cedecea)
Projected from a reference pathway through KEGG orthologs, so not all of it need apply to this organism.
Class: Metabolism > Amino acid metabolism

## Lysine biosynthesis, succinyl-DAP pathway, aspartate => lysine (module M00016, complete in this genome)
1) L-Aspartate => 4-Phospho-L-aspartate. ATP + L-Aspartate <=> ADP + 4-Phospho-L-aspartate (R00480, EC 2.7.2.4). Catalysed by aspartate kinase: JT31_11125; bifunctional aspartokinase / homoserine dehydrogenase 1: thrA (JT31_09135); bifunctional aspartokinase / homoserine dehydrogenase 2: metL (JT31_11910).
2) 4-Phospho-L-aspartate => L-Aspartate 4-semialdehyde. L-Aspartate 4-semialdehyde + Orthophosphate + NADP+ <=> 4-Phospho-L-aspartate + NADPH + H+ (R02291, EC 1.2.1.11). Catalysed by aspartate-semialdehyde dehydrogenase: JT31_13770.
3) L-Aspartate 4-semialdehyde => (2S,4S)-4-Hydroxy-2,3,4,5-tetrahydrodipicolinate. L-Aspartate 4-semialdehyde + Pyruvate <=> (2S,4S)-4-Hydroxy-2,3,4,5-tetrahydrodipicolinate + H2O (R10147, EC 4.3.3.7). Catalysed by 4-hydroxy-tetrahydrodipicolinate synthase: JT31_18440.
4) (2S,4S)-4-Hydroxy-2,3,4,5-tetrahydrodipicolinate => 2,3,4,5-Tetrahydrodipicolinate. 2,3,4,5-Tetrahydrodipicolinate + NAD+ + H2O <=> (2S,4S)-4-Hydroxy-2,3,4,5-tetrahydrodipicolinate + NADH + H+ (R04198, EC 1.17.1.8). Catalysed by 4-hydroxy-tetrahydrodipicolinate reductase: JT31_08995. Alternatively: 2,3,4,5-Tetrahydrodipicolinate + NADP+ + H2O <=> (2S,4S)-4-Hydroxy-2,3,4,5-tetrahydrodipicolinate + NADPH + H+ (R04199, EC 1.17.1.8). Catalysed by 4-hydroxy-tetrahydrodipicolinate reductase: JT31_08995.
5) 2,3,4,5-Tetrahydrodipicolinate => N-Succinyl-2-L-amino-6-oxoheptanedioate. Succinyl-CoA + 2,3,4,5-Tetrahydrodipicolinate + H2O <=> CoA + N-Succinyl-2-L-amino-6-oxoheptanedioate (R04365, EC 2.3.1.117). Catalysed by 2,3,4,5-tetrahydropyridine-2,6-dicarboxylate N-succinyltransferase: dapD (JT31_08470).
6) N-Succinyl-2-L-amino-6-oxoheptanedioate <=> N-Succinyl-LL-2,6-diaminoheptanedioate. N-Succinyl-LL-2,6-diaminoheptanedioate + 2-Oxoglutarate <=> N-Succinyl-2-L-amino-6-oxoheptanedioate + L-Glutamate (R04475, EC 2.6.1.17). Catalysed by acetylornithine/N-succinyldiaminopimelate aminotransferase: argD (JT31_14070).
7) N-Succinyl-LL-2,6-diaminoheptanedioate => LL-2,6-Diaminoheptanedioate. N-Succinyl-LL-2,6-diaminoheptanedioate + H2O <=> Succinate + LL-2,6-Diaminoheptanedioate (R02734, EC 3.5.1.18). Catalysed by succinyl-diaminopimelate desuccinylase: JT31_18475.
8) LL-2,6-Diaminoheptanedioate <=> meso-2,6-Diaminoheptanedioate (R02735, EC 5.1.1.7). Catalysed by diaminopimelate epimerase: dapF (JT31_11580).
9) meso-2,6-Diaminoheptanedioate => L-Lysine. meso-2,6-Diaminoheptanedioate <=> L-Lysine + CO2 (R00451, EC 4.1.1.20). Catalysed by diaminopimelate decarboxylase: JT31_16295.

## Further reactions
* meso-2,6-Diaminoheptanedioate => UDP-N-acetylmuramoyl-L-alanyl-gamma-D-glutamyl-meso-2,6-diaminopimelate. ATP + UDP-N-acetylmuramoyl-L-alanyl-D-glutamate + meso-2,6-Diaminoheptanedioate <=> ADP + Orthophosphate + UDP-N-acetylmuramoyl-L-alanyl-gamma-D-glutamyl-meso-2,6-diaminopimelate (R02788, EC 6.3.2.13). Catalysed by UDP-N-acetylmuramoyl-L-alanyl-D-glutamate--2,6-diaminopimelate ligase: murE (JT31_08815).
* UDP-N-acetylmuramoyl-L-alanyl-gamma-D-glutamyl-meso-2,6-diaminopimelate => UDP-N-acetylmuramoyl-L-alanyl-D-glutamyl-6-carboxy-L-lysyl-D-alanyl-D-alanine. ATP + UDP-N-acetylmuramoyl-L-alanyl-gamma-D-glutamyl-meso-2,6-diaminopimelate + D-Alanyl-D-alanine <=> ADP + Orthophosphate + UDP-N-acetylmuramoyl-L-alanyl-D-glutamyl-6-carboxy-L-lysyl-D-alanyl-D-alanine (R04617, EC 6.3.2.10). Catalysed by UDP-N-acetylmuramoyl-tripeptide--D-alanyl-D-alanine ligase: murF (JT31_08810).
* L-Homoserine <=> L-Aspartate 4-semialdehyde. L-Homoserine + NAD+ <=> L-Aspartate 4-semialdehyde + NADH + H+ (R01773, EC 1.1.1.3). Catalysed by bifunctional aspartokinase / homoserine dehydrogenase 1: thrA; bifunctional aspartokinase / homoserine dehydrogenase 2: metL.
* L-Homoserine <=> L-Aspartate 4-semialdehyde. L-Homoserine + NADP+ <=> L-Aspartate 4-semialdehyde + NADPH + H+ (R01775, EC 1.1.1.3). Catalysed by bifunctional aspartokinase / homoserine dehydrogenase 1: thrA; bifunctional aspartokinase / homoserine dehydrogenase 2: metL.

## Compounds on the reference map, across all species
Acetyl-CoA; 2-Oxoglutarate; L-Lysine; L-Aspartate; L-Homoserine; 2-Oxoadipate; L-Aspartate 4-semialdehyde; N6-(L-1,3-Dicarboxypropyl)-L-lysine; LL-2,6-Diaminoheptanedioate; meso-2,6-Diaminoheptanedioate; L-2-Aminoadipate; (R)-2-Hydroxybutane-1,2,4-tricarboxylate; 4-Phospho-L-aspartate; L-2-Amino-6-oxoheptanedioate; 2,3,4,5-Tetrahydrodipicolinate; (Z)-But-1-ene-1,2,4-tricarboxylate; L-2-Aminoadipate 6-semialdehyde; N6-Acetyl-LL-2,6-diaminoheptanedioate; N-Succinyl-LL-2,6-diaminoheptanedioate; N-Succinyl-2-L-amino-6-oxoheptanedioate; UDP-N-acetylmuramoyl-L-alanyl-gamma-D-glutamyl-meso-2,6-diaminopimelate; UDP-N-acetylmuramoyl-L-alanyl-D-glutamyl-6-carboxy-L-lysyl-D-alanyl-D-alanine; alpha-Aminoadipoyl-S-acyl enzyme; N-Acetyl-L-2-amino-6-oxopimelate; L-2-Aminoadipate adenylate; Homoisocitrate; L-Pyrrolysine; LysW-gamma-L-alpha-aminoadipate; LysW-gamma-L-alpha-aminoadipyl 6-phosphate; LysW-gamma-L-alpha-aminoadipate 6-semialdehyde; LysW-gamma-L-lysine; (2S,4S)-4-Hydroxy-2,3,4,5-tetrahydrodipicolinate; (2R,3R)-3-Methylornithine; (2R,3R)-3-Methylornithinyl-N6-lysine; (2R,3R)-3-Methylglutamyl-5-semialdehyde-N6-lysine

## Modules complete in this genome
* Lysine biosynthesis, succinyl-DAP pathway, aspartate => lysine (M00016)

## Related pathways
* Glycolysis / Gluconeogenesis; Citrate cycle (TCA cycle); Alanine, aspartate and glutamate metabolism; Glycine, serine and threonine metabolism; Lysine degradation; Peptidoglycan biosynthesis; Pyruvate metabolism
